glucosinolate biosynthesis from tryptophan in Hypericibacter adhaerens
Subsystem of Hypericibacter-adhaerens (paromita98/RECONSTRUCTION-OF-GENOME-SCALE-METABOLIC-MODEL), a genome-scale metabolic model of Hypericibacter adhaerens. It holds 7 reactions and 9 genes.

1. L-Cysteine hydrogen-sulfide-lyase (deaminating; pyruvate-forming) (rxn00566_c0), EC 4.4.1.1, 4.2.1.15
   H2O + L-Cysteine => H+ + Pyruvate + NH3 + H2S  (cytosol)
   Genes: NZ_CP042582_1_2001682_2000567 or NZ_CP042582_1_2053020_2051755 or NZ_CP042582_1_2345507_2344350 or NZ_CP042582_1_3045948_3047219 or NZ_CP042582_1_3414638_3413553 or NZ_CP042582_1_4412804_4411545 or NZ_CP042582_1_4787414_4786149 or NZ_CP042582_1_4916382_4915231

2. L-Cystine L-Cysteine-lyase (deaminating) (rxn01735_c0), EC 4.4.1.1, 4.2.1.15
   H2O + L-Cystine <=> Pyruvate + NH3 + Thiocysteine  (cytosol)
   Genes: NZ_CP042582_1_2001682_2000567 or NZ_CP042582_1_2053020_2051755 or NZ_CP042582_1_2345507_2344350 or NZ_CP042582_1_3045948_3047219 or NZ_CP042582_1_3414638_3413553 or NZ_CP042582_1_4412804_4411545 or NZ_CP042582_1_4787414_4786149 or NZ_CP042582_1_4916382_4915231

3. Cystathionine L-homocysteine-lyase (deaminating) (rxn00950_c0), EC 4.4.1.13, 4.4.1.6, 4.4.1.8
   H2O + Cystathionine => Pyruvate + NH3 + Homocysteine  (cytosol)
   Genes: NZ_CP042582_1_2762627_2763820

4. Selenocystathionine L-homocysteine-lyase (deaminating) (rxn03379_c0), EC 4.4.1.13, 4.4.1.6, 4.4.1.8
   H2O + Selenocystathionine => Pyruvate + NH3 + Selenohomocysteine  (cytosol)
   Genes: NZ_CP042582_1_2762627_2763820

5. S-Alkyl-L-cysteine alkylthiol-lyase (deaminating) (rxn06282_c0), EC 4.4.1.13, 4.4.1.6, 4.4.1.8
   H2O + H+ + S-Alkyl-L-cysteine => Pyruvate + NH3 + Alkyl thiol  (cytosol)
   Genes: NZ_CP042582_1_2762627_2763820

6. RS-CH2-CH(NH3+)COO- thiol-lyase (deaminating) (rxn06404_c0), EC 4.4.1.13, 4.4.1.6, 4.4.1.8
   H2O + H+ + S-Aryl-L-cysteine => Pyruvate + NH3 + RSH  (cytosol)
   Genes: NZ_CP042582_1_2762627_2763820

7. L-cystathionine L-homocysteine-lyase (deaminating; pyruvate-forming) (rxn15166_c0), EC 4.4.1.13, 4.4.1.6, 4.4.1.8
   H2O + (2R)-2-azaniumyl-4-{[(2R)-2-azaniumyl-2-carboxylatoethyl]sulfanyl}butanoate => Pyruvate + NH3 + Homocysteine  (cytosol)
   Genes: NZ_CP042582_1_2762627_2763820

Genes: NZ_CP042582_1_2001682_2000567, NZ_CP042582_1_2053020_2051755, NZ_CP042582_1_2345507_2344350, NZ_CP042582_1_3045948_3047219, NZ_CP042582_1_3414638_3413553, NZ_CP042582_1_4412804_4411545, NZ_CP042582_1_4787414_4786149, NZ_CP042582_1_4916382_4915231, NZ_CP042582_1_2762627_2763820